# Cell wall organisation > pectin > homogalacturonan > biosynthesis > methyltransferase (QUA)

Organism: Brassica napus
Source: MapMan bin assignment (PLAZA 5.0)

Genes assigned to this bin (4):
- A03p32030
- A09p00330
- C03p39050
- C09p00590

Identifier: 21.3.1.1.2
Parent bin: Cell wall organisation > pectin > homogalacturonan > biosynthesis
